Type X secretion system in Belliella baltica DSM 15883

Genome GCF_000265405.1 (Bacteroidota); 1 of 6 orthologous groups present.

- ChiX, Type X secretion system peptidoglycan hydrolase component ChiX (COG6078): BELBA_RS05880 (WP_014771828.1, 263 aa)
Not found in this genome: ChiW (COG6077), ChiY (COG6079), ChiZ (COG6080), LydA (COG6081), ZliS (COG3926)
